Cysteine and methionine metabolism in Mycolicibacterium sp.
Subsystem of Mycolicibacterium sp. 46.1-1 (Dengtongchu/Genome-metabolic-model), a genome-scale metabolic model of Mycolicibacterium sp.. It holds 3 reactions and 1 gene.
The model file names no subsystems; reactions are grouped by the subsystem or pathway that their identifiers have in BiGG, VMH, KEGG or MetaCyc, so a group may be only a fragment of its pathway.

- H+ + O-Phospho-L-serine + Thiosulfate → Phosphate + S-Sulfo-L-cysteine in the cytosol. O-Phospho-L-Serine-dependent S-Suflocysteine Synthase, encoded by NODE_37_length_43409_cov_44_514754_3.
- Hydrogen sulfide + O-Phospho-L-serine → L-Cysteine + Phosphate in the cytosol. CYST_II, encoded by NODE_37_length_43409_cov_44_514754_3.
- L-Methionine ⇌ D-Methionine in the cytosol. METRR, no gene assigned.